# RNA biosynthesis > RNA polymerase II-dependent transcription > transcription elongation > PAF1C transcription initiation and elongation complex > component VIP3/SKI8

Organism: Lotus japonicus
Source: MapMan bin assignment (PLAZA 5.0)

Genes assigned to this bin (1):
- Lj4g0018142

Identifier: 15.3.5.1.6
Parent bin: RNA biosynthesis > RNA polymerase II-dependent transcription > transcription elongation > PAF1C transcription initiation and elongation complex
